Nitrate reduction (assimilation) in Kushneria indalinina DSM 14324

Class: Nitrogen metabolism. Proteins placed by automatic annotation (unreviewed entries).

Other members. Genes: C8D72_0434 (A0A3D9DZL7)
